Arginine and proline metabolism in Kluyveromyces marxianus
Subsystem of kma (Kluyveromyces_marxianus-GEM), a genome-scale metabolic model of Kluyveromyces marxianus. It holds 29 reactions and 31 genes.

1. L-erythro-4-Hydroxyglutamate:NAD+ oxidoreductase, EC 1.5.1.12, 1.5.99.8
   H2O + L-4-hydroxyglutamic semialdehyde + NAD <-> erythro-4-hydroxy-L-glutamic acid + H+ + NADH  (mitochondrion)
   Genes: KLMA_30424 or PUT1_KLMA_50513
   KEGG R05051

2. R04444 C4 (L-1-Pyrroline-3-hydroxy-5-carboxylate+NAD++2H2O<=>L-erythro-4-Hydroxyglutamate+NADH+H+)
   1-pyrroline-3-hydroxy-5-carboxylic acid + 2 H2O + NAD <-> erythro-4-hydroxy-L-glutamic acid + H+ + NADH  (mitochondrion)
   Genes: KLMA_30424
   KEGG R04444

3. R04445 C4 (L-1-Pyrroline-3-hydroxy-5-carboxylate+NADP++2H2O<=>L-erythro-4-Hydroxyglutamate+NADPH+H+)
   1-pyrroline-3-hydroxy-5-carboxylic acid + 2 H2O + NADP(+) <-> erythro-4-hydroxy-L-glutamic acid + H+ + NADPH  (mitochondrion)
   Genes: KLMA_30424
   KEGG R04445

4. R05052 C4 (L-erythro-4-Hydroxyglutamate+2-Oxoglutarate=>D-4-Hydroxy-2-oxoglutarate+L-Glutamate)
   2-oxoglutarate + erythro-4-hydroxy-L-glutamic acid -> D-4-hydroxy-2-oxoglutarate + L-glutamate  (mitochondrion)
   Genes: AAT1_KLMA_20153 or AAT2_KLMA_40083
   KEGG R05052

5. L-Glutamate 5-semialdehyde:NAD+ oxidoreductase, EC 1.5.1.12
   H+ + L-glutamate + NADH <-> H2O + L-glutamic 5-semialdehyde + NAD  (mitochondrion)
   Genes: KLMA_30424
   KEGG R00245

6. R00259 C4 (Acetyl-CoA+L-Glutamate=>CoA+N-Acetyl-L-glutamate)
   acetyl-CoA + L-glutamate -> CoA + N-acetyl-L-glutamate  (mitochondrion)
   Genes: ARG2_KLMA_20817 or KLMA_60181
   KEGG R00259

7. R02649 C4 (ATP+N-Acetyl-L-glutamate=>ADP+N-Acetyl-L-glutamate5-phosphate)
   ATP + N-acetyl-L-glutamate -> ADP + N-acetyl-L-gamma-glutamyl phosphate  (mitochondrion)
   Genes: ARG5,6_KLMA_70175
   KEGG R02649

8. R03443 C4 (N-Acetyl-L-glutamate5-phosphate+NADPH+H+=>N-Acetyl-L-glutamate5-semialdehyde+Orthophosphate+NADP+)
   H+ + N-acetyl-L-gamma-glutamyl phosphate + NADPH -> 2-acetamido-5-oxopentanoate + NADP(+) + phosphate  (mitochondrion)
   Genes: ARG5,6_KLMA_70175
   KEGG R03443

9. R02283 C4 (N-Acetyl-L-glutamate5-semialdehyde+L-Glutamate=>N-Acetylornithine+2-Oxoglutarate)
   2-acetamido-5-oxopentanoate + L-glutamate -> 2-oxoglutarate + N(2)-acetyl-L-ornithine  (mitochondrion)
   Genes: ARG8_KLMA_80395
   KEGG R02283

10. R02282 C4 (N-Acetylornithine+L-Glutamate=>L-Ornithine+N-Acetyl-L-glutamate)
   L-glutamate + N(2)-acetyl-L-ornithine -> L-ornithine + N-acetyl-L-glutamate  (mitochondrion)
   Genes: KLMA_60181
   KEGG R02282

11. R01251 C4 (L-Proline+NADP+<=>(S)-1-Pyrroline-5-carboxylate+NADPH+H+)
   L-proline + NADP(+) <-> (S)-1-pyrroline-5-carboxylate + H+ + NADPH  (mitochondrion)
   Genes: PRO3_KLMA_60434
   KEGG R01251

12. L-erythro-4-Hydroxyglutamate:NAD+ oxidoreductase, EC 1.5.1.12, 1.5.99.8
   H2O + L-4-hydroxyglutamic semialdehyde + NAD <-> erythro-4-hydroxy-L-glutamic acid + H+ + NADH  (cytoplasm)
   Genes: PUT1_KLMA_50513
   KEGG R05051

13. R05052 C3 (L-erythro-4-Hydroxyglutamate+2-Oxoglutarate=>D-4-Hydroxy-2-oxoglutarate+L-Glutamate)
   2-oxoglutarate + erythro-4-hydroxy-L-glutamic acid -> D-4-hydroxy-2-oxoglutarate + L-glutamate  (cytoplasm)
   Genes: AAT1_KLMA_20153 or AAT2_KLMA_40083
   KEGG R05052

14. R00239 C3 (ATP+L-Glutamate=>ADP+L-Glutamyl5-phosphate)
   ATP + L-glutamate -> ADP + L-gamma-glutamyl phosphate  (cytoplasm)
   Genes: PRO1_KLMA_30435
   KEGG R00239

15. R03313 C3 (L-Glutamyl5-phosphate+NADPH+H+=>L-Glutamate5-semialdehyde+Orthophosphate+NADP+)
   H+ + L-gamma-glutamyl phosphate + NADPH -> L-glutamic 5-semialdehyde + NADP(+) + phosphate  (cytoplasm)
   Genes: PRO2_KLMA_50117
   KEGG R03313

16. R03314 C3 (L-Glutamate5-semialdehyde<=>(S)-1-Pyrroline-5-carboxylate+H2O)
   L-glutamic 5-semialdehyde <-> (S)-1-pyrroline-5-carboxylate + H2O  (cytoplasm)
   KEGG R03314

17. L-proline:(acceptor) oxidoreductase, EC 1.5.99.8
   acceptor + L-proline <-> (S)-1-pyrroline-5-carboxylate + reduced acceptor  (cytoplasm)
   Genes: PUT1_KLMA_50513
   KEGG R01253

18. R01251 C3 (L-Proline+NADP+<=>(S)-1-Pyrroline-5-carboxylate+NADPH+H+)
   L-proline + NADP(+) <-> (S)-1-pyrroline-5-carboxylate + H+ + NADPH  (cytoplasm)
   Genes: PRO3_KLMA_60434
   KEGG R01251

19. R00551 C3 (L-Arginine+H2O=>L-Ornithine+Urea)
   H2O + L-arginine -> L-ornithine + urea  (cytoplasm)
   Genes: CAR1_KLMA_50024
   KEGG R00551

20. R00667 C3 (L-Ornithine+2-Oxoglutarate=>L-Glutamate5-semialdehyde+L-Glutamate)
   2-oxoglutarate + L-ornithine -> L-glutamate + L-glutamic 5-semialdehyde  (cytoplasm)
   Genes: CAR2_KLMA_50178
   KEGG R00667

21. R00670 C3 (L-Ornithine=>Putrescine+CO2)
   L-ornithine -> CO2 + putrescine  (cytoplasm)
   Genes: SPE1_KLMA_40528
   KEGG R00670

22. R01151 C3 (Putrescine+Oxygen+H2O=>4-Aminobutyraldehyde+NH3+Hydrogenperoxide)
   H2O + oxygen + putrescine -> 4-aminobutanal + hydrogen peroxide + NH3  (cytoplasm)
   Genes: AO-I_KLMA_60327
   KEGG R01151

23. R02549 C3 (4-Aminobutyraldehyde+NAD++H2O<=>4-Aminobutanoate+NADH+H+)
   4-aminobutanal + H2O + NAD <-> gamma-aminobutyrate + H+ + NADH  (cytoplasm)
   Genes: ALD2_KLMA_20673 or ALD4_KLMA_50012 or ALD5_KLMA_40404 or ALD6_KLMA_10742 or aldA_KLMA_20672
   KEGG R02549

24. R01398 C3 (Carbamoylphosphate+L-Ornithine=>Orthophosphate+L-Citrulline)
   carbamoyl phosphate + L-ornithine -> L-citrulline + phosphate  (cytoplasm)
   Genes: ARG3_KLMA_30168
   KEGG R01398

25. R00774 C3 (ATP+Urea+HCO3-=>ADP+Orthophosphate+Urea-1-carboxylate)
   ATP + bicarbonate + H+ + urea -> ADP + phosphate + urea-1-carboxylic acid  (cytoplasm)
   Genes: DUR1,2_KLMA_40362
   KEGG R00774

26. R00005 C3 (Urea-1-carboxylate+H2O=>2CO2+2NH3)
   H2O + urea-1-carboxylic acid -> 2 CO2 + 2 NH3  (cytoplasm)
   Genes: DUR1,2_KLMA_40362
   KEGG R00005

27. R01157 C3 (Agmatine+H2O=>Putrescine+Urea)
   agmatine + H2O -> putrescine + urea  (cytoplasm)
   Genes: KLMA_40359 or KLMA_60553
   KEGG R01157

28. R02894 C3 (D-Proline+Oxygen=>1-Pyrroline-2-carboxylate+Hydrogenperoxide)
   D-proline + oxygen -> 1-pyrroline-2-carboxylate + hydrogen peroxide  (cytoplasm)
   Genes: DAO1_KLMA_10437 or dao1_KLMA_20774 or dao1_KLMA_30640
   KEGG R02894

29. R03180 C3 (4-Guanidinobutanamide+H2O=>4-Guanidinobutanoate+NH3), EC 3.5.1.4
   4-guanidinobutanamide + H2O -> 4-guanidinobutanoic acid + NH3  (cytoplasm)
   Genes: KLMA_50328 or amdS_KLMA_20827 or amdS_KLMA_20834 or amdS_KLMA_80318
   KEGG R03180